EMBL GEMs Carnobacterium divergens DSM 20623 66: Alternate Carbon Metabolism
Organism: Carnobacterium divergens DSM 20623 66
60 reactions and 48 genes.
The model file names no subsystems; reactions are grouped by the subsystem or pathway that their identifiers have in BiGG, VMH, KEGG or MetaCyc, so a group may be only a fragment of its pathway.

1. Arbutin 6-phosphate glucohydrolase (AB6PGH), EC 3.2.1.86
   Arbutin 6-phosphate + H2O → D-Glucose 6-phosphate + Hydroquinone  (cytosol)
   Genes: DY202_RS10705 [WP_034568228_1] or DY202_RS00915 [WP_034572277_1]

2. Phosphoglucomutase (PGMT), EC 5.4.2.5
   D-Glucose 1-phosphate ⇌ D-Glucose 6-phosphate  (cytosol)
   Genes: glmM [WP_034571553_1]

3. Alcohol dehydrogenase (butanol) (ALCD4), EC 1.1.1, 1.1.1.-
   NAD+ + Butanol ⇌ Butanal + H+ + NADH  (cytosol)
   Genes: DY202_RS03850 [WP_051915658_1]

4. Allantoate amidohydrolase (ALLTAMH), EC 3.5.3.9
   Allantoate + 2 H+ + 2 H2O → CO2 + 2 Ammonium + (-)-Ureidoglycolate  (cytosol)
   Genes: WP_081890701.1

5. N-acetyl-D-mannosamine kinase (AMANK), EC 2.7.1.60
   N-Acetyl-D-mannosamine + ATP → N-Acetyl-D-mannosamine 6-phosphate + ADP + H+  (cytosol)
   Genes: hprK [WP_034571391_1]

6. N-acetylmannosamine 6-phosphate epimerase (AMANAPEr), EC 5.1.3.9
   N-Acetyl-D-mannosamine 6-phosphate ⇌ N-Acetyl-D-glucosamine 6-phosphate  (cytosol)

7. N-acetylglucosamine-6-phosphate deacetylase (AGDC), EC 3.5.1.25
   N-Acetyl-D-glucosamine 6-phosphate + H2O → Acetate + D-Glucosamine 6-phosphate  (cytosol)
   Genes: nagA [WP_034571462_1] or WP_081890697.1

8. Glucosamine-6-phosphate deaminase (G6PDA), EC 3.5.99.6
   D-Glucosamine 6-phosphate + H2O → D-Fructose 6-phosphate + Ammonium  (cytosol)
   Genes: DY202_RS02585 [WP_034571459_1]

9. D-fructose 6-phosphate phosphatase (F6PP)
   D-Fructose 6-phosphate + H2O → D-Fructose + Phosphate  (cytosol)
   Genes: DY202_RS04335 [WP_034570667_1]

10. Hexokinase (D-fructose:ATP) (HEX7), EC 2.7.1.4
   ATP + D-Fructose → ADP + D-Fructose 6-phosphate + H+  (cytosol)
   Genes: DY202_RS09435 [WP_034568596_1]

11. Mannose-6-phosphate isomerase (MAN6PI), EC 5.3.1.8
   D-Mannose 6-phosphate ⇌ D-Fructose 6-phosphate  (cytosol)
   Genes: manA [WP_034571112_1]

12. L-fucose isomerase (ARABDI), EC 5.3.1.3
   D Arabinose ⇌ D-Ribulose  (cytosol)
   Genes: mutS [WP_034568933_1]

13. Arginine deiminase (ARGDr), EC 3.5.3.6
   L-Arginine + H2O → L-Citrulline + Ammonium  (cytosol)
   Genes: arcA [WP_034570618_1]

14. 6-phospho-beta-glucosidase (BGLA1)
   H2O + 6pgg c → D-Glucose 6-phosphate + D-Glucose  (cytosol)
   Genes: DY202_RS10705 [WP_034568228_1] or DY202_RS00915 [WP_034572277_1]

15. 3,5-cyclic-nucleotide phosphodiesterase (CDGUNPD)
   H2O + Cyclic diguanosine monophosphate → H+ + 5-Phosphoguanylyl(3->5)guanosine  (cytosol)
   Genes: DY202_RS09820 [WP_034568473_1] or DY202_RS06795 [WP_034569533_1] or DY202_RS00825 [WP_034572320_1] or DY202_RS11665 [WP_034573124_1]

16. Deoxyribokinase (DRBK), EC 2.7.1.15
   ATP + Deoxyribose → 2-Deoxy-D-ribose 5-phosphate + ADP + H+  (cytosol)
   Genes: rbsK [WP_034569797_1]

17. Deoxyribose-phosphate aldolase (DRPA), EC 4.1.2.4
   2-Deoxy-D-ribose 5-phosphate → Acetaldehyde + Glyceraldehyde 3-phosphate  (cytosol)
   Genes: deoC [WP_034569940_1] or deoC [WP_034572652_1]

18. Tagatose-bisphosphate aldolase (TGBPA), EC 4.1.2.40
   D-Tagatose 1,6-biphosphate ⇌ Dihydroxyacetone phosphate + Glyceraldehyde 3-phosphate  (cytosol)

19. Glycerol-3-phosphate dehydrogenase (NADP) (G3PD2), EC 1.1.1.94
   Glycerol 3-phosphate + NADP+ ⇌ Dihydroxyacetone phosphate + H+ + NADPH  (cytosol)
   Genes: DY202_RS02760 [WP_034571382_1]

20. Phosphopentomutase 2 (deoxyribose) (PPM2), EC 5.4.2.7
   2-Deoxy-D-ribose 1-phosphate ⇌ 2-Deoxy-D-ribose 5-phosphate  (cytosol)
   Genes: deoB [WP_034568379_1]

21. Beta-fructofuranosidase (FFSD), EC 3.2.1.26
   H2O + Sucrose 6-phosphate → D-Fructose + D-Glucose 6-phosphate  (cytosol)
   Genes: DY202_RS11600 [WP_034573145_1]

22. Fructose-1-phosphate kinase (FRUK), EC 2.7.1.56
   ATP + D-Fructose 1-phosphate → ADP + D-Fructose 1,6-bisphosphate + H+  (cytosol)
   Genes: pfkB [WP_034570139_1]

23. A-galactosidase (melibiose) (GALS3), EC 3.2.1.22
   H2O + Melibiose → D-Galactose + D-Glucose  (cytosol)
   Genes: DY202_RS04160 [WP_034570709_1] or DY202_RS02985 [WP_034571261_1]

24. Galactokinase (GALKr), EC 2.7.1.6
   ATP + D-Galactose ⇌ ADP + Alpha-D-Galactose 1-phosphate + H+  (cytosol)

25. UDPglucose--hexose-1-phosphate uridylyltransferase (UGLT), EC 2.7.7.12
   Alpha-D-Galactose 1-phosphate + UDPglucose ⇌ D-Glucose 1-phosphate + UDPgalactose  (cytosol)

26. UDPglucose 4-epimerase (UDPG4E), EC 5.1.3.2
   UDPglucose ⇌ UDPgalactose  (cytosol)
   Genes: DY202_RS10010 [WP_034568413_1] or DY202_RS04045 [WP_034570772_1] or galE [WP_034571543_1]

27. Gluconokinase (GNK), EC 2.7.1.12
   ATP + D-Gluconate → 6-Phospho-D-gluconate + ADP + H+  (cytosol)
   Genes: gntK [WP_034568325_1]

28. Hydroxypyruvate isomerase (HPYRI), EC 5.3.1.22
   Hydroxypyruvate ⇌ 2-Hydroxy-3-oxopropanoate  (cytosol)

29. Tartronate semialdehyde reductase (TRSARr), EC 1.1.1.60
   2-Hydroxy-3-oxopropanoate + H+ + NADH ⇌ (R)-Glycerate + NAD+  (cytosol)

30. Hydroxypyruvate reductase (NADH) (HPYRRx), EC 1.1.1.81
   H+ + Hydroxypyruvate + NADH → (R)-Glycerate + NAD+  (cytosol)
   Genes: DY202_RS10890 [WP_034568193_1]

31. Hydroxypyruvate reductase (NADPH) (HPYRRy), EC 1.1.1.81
   H+ + Hydroxypyruvate + NADPH → (R)-Glycerate + NADP+  (cytosol)
   Genes: DY202_RS10890 [WP_034568193_1]

32. Ketoinositol reductase (INOSR)
   Myo-Inositol + NADP+ ⇌ H+ + NADPH + 2-Inosose  (cytosol)
   Genes: iolG [WP_034572358_1]

33. B-galactosidase (LACZ), EC 3.2.1.23
   H2O + Lactose → D-Galactose + D-Glucose  (cytosol)
   Genes: DY202_RS12210 [WP_034572876_1]

34. B-galactosidase (LACZpp), EC 3.2.1.23
   H2O + Lactose → D-Galactose + D-Glucose  (periplasm)
   Genes: DY202_RS12210 [WP_034572876_1]

35. Lactaldehyde dehydrogenase (LCADi), EC 1.2.1.22
   H2O + L-Lactaldehyde + NAD+ → 2 H+ + L-Lactate + NADH  (cytosol)
   Genes: DY202_RS03850 [WP_051915658_1]

36. Maltodextrin glucosidase (maltoheptaose) (MLTG5), EC 3.2.1.20
   H2O + Maltoheptaose → D-Glucose + Maltohexaose  (cytosol)
   Genes: DY202_RS04185 [WP_034570696_1] or DY202_RS04160 [WP_034570709_1] or DY202_RS02985 [WP_034571261_1]

37. Maltodextrin glucosidase (maltohexaose) (MLTG4), EC 3.2.1.20
   H2O + Maltohexaose → D-Glucose + Maltopentaose  (cytosol)
   Genes: DY202_RS04185 [WP_034570696_1] or DY202_RS04160 [WP_034570709_1] or DY202_RS02985 [WP_034571261_1]

38. Maltodextrin glucosidase (maltopentaose) (MLTG3), EC 3.2.1.74
   H2O + Maltopentaose → D-Glucose + Maltotetraose  (cytosol)
   Genes: DY202_RS04185 [WP_034570696_1] or DY202_RS04160 [WP_034570709_1] or DY202_RS02985 [WP_034571261_1]

39. Maltodextrin glucosidase (maltotetraose) (MLTG2)
   H2O + Maltotetraose → D-Glucose + Maltotriose  (cytosol)
   Genes: DY202_RS04185 [WP_034570696_1] or DY202_RS04160 [WP_034570709_1] or DY202_RS02985 [WP_034571261_1]

40. Maltodextrin glucosidase (maltotriose) (MLTG1), EC 3.2.1.20
   H2O + Maltotriose → D-Glucose + Maltose  (cytosol)
   Genes: DY202_RS04185 [WP_034570696_1] or DY202_RS04160 [WP_034570709_1] or DY202_RS02985 [WP_034571261_1]

41. Methylmalonyl-CoA mutase (MMM2), EC 5.4.99.2
   Succinyl-CoA → (R)-Methylmalonyl-CoA  (cytosol)
   Genes: DY202_RS11025 [WP_034568172_1]

42. Methylmalonyl-CoA epimerase (MME), EC 5.1.99.1
   (R)-Methylmalonyl-CoA ⇌ (S)-Methylmalonyl-CoA  (cytosol)

43. 2-Oxobutanoate formate lyase (OBTFL), EC 2.3.1.54
   2-Oxobutanoate + CoA → Formate + Propanoyl-CoA  (cytosol)
   Genes: pflB [WP_034569678_1] or (pflB [WP_034569678_1] and pflA [WP_034569680_1])

44. Phosphate acetyltransferase (PTA2), EC 2.3.1.8
   Phosphate + Propanoyl-CoA → CoA + Propanoyl phosphate  (cytosol)
   Genes: pta [WP_034568221_1]

45. Propionate kinase (PPAKr), EC 2.7.2.15
   ADP + Propanoyl phosphate ⇌ ATP + Propionate (n-C3:0)  (cytosol)
   Genes: DY202_RS07685 [WP_034569171_1]

46. Acetate-CoA ligase (ADP-forming) (ACCOAL), EC 6.2.1.13
   ATP + CoA + Propionate (n-C3:0) → ADP + Phosphate + Propanoyl-CoA  (cytosol)

47. Phosphofructokinase (PFK_2), EC 2.7.1.56
   ATP + D-Tagatose 6-phosphate → ADP + H+ + D-Tagatose 1,6-biphosphate  (cytosol)
   Genes: pfkA [WP_034569506_1]

48. Phosphoglycolate phosphatase (PGLYCP), EC 3.1.3.18
   2-Phosphoglycolate + H2O → Glycolate + Phosphate  (cytosol)
   Genes: DY202_RS07765 [WP_034569139_1] or DY202_RS05690 [WP_034570025_1] or ppaX [WP_034571385_1]

49. Phosphomannomutase (PMANM), EC 5.4.2.8
   D-Mannose 1-phosphate ⇌ D-Mannose 6-phosphate  (cytosol)
   Genes: DY202_RS02785 [WP_034571367_1]

50. Mannose 6-phosphate phosphatase (MN6PP)
   H2O + D-Mannose 6-phosphate → D-Mannose + Phosphate  (cytosol)
   Genes: DY202_RS04335 [WP_034570667_1]

51. Hexokinase (D-mannose:ATP) (HEX4), EC 2.7.1.7
   ATP + D-Mannose → ADP + H+ + D-Mannose 6-phosphate  (cytosol)

52. Phosphopentomutase (PPM), EC 5.4.2, 5.4.2.2, 5.4.2.7
   Alpha-D-Ribose 1-phosphate ⇌ Alpha-D-Ribose 5-phosphate  (cytosol)
   Genes: deoB [WP_034568379_1]

53. Ribose 5-phosphate phosphatase (R5PP)
   H2O + Alpha-D-Ribose 5-phosphate → Phosphate + D-Ribose  (cytosol)
   Genes: DY202_RS04335 [WP_034570667_1]

54. Ribokinase (RBK), EC 2.7.1.15
   ATP + D-Ribose → ADP + H+ + Alpha-D-Ribose 5-phosphate  (cytosol)
   Genes: rbsK [WP_034569797_1]

55. Sucrose hydrolyzing enzyme (SUCR), EC 3.2.1.48
   H2O + Sucrose → D-Fructose + D-Glucose  (cytosol)
   Genes: DY202_RS04185 [WP_034570696_1] or DY202_RS11600 [WP_034573145_1]

56. Trehalose-6-phosphate hydrolase (TRE6PH), EC 3.2.1.93
   H2O + Alpha,alpha'-Trehalose 6-phosphate → D-Glucose 6-phosphate + D-Glucose  (cytosol)
   Genes: DY202_RS04185 [WP_034570696_1] or treC [WP_034572769_1] or DY202_RS11590 [WP_034573149_1]

57. 3-methyl-2-oxobutanoate dehydrogenase (ferredoxin) (VOR2b)
   3-Methyl-2-oxobutanoate + CoA + Ferredoxin (oxidized form 4:2) ⇌ CO2 + H+ + Isobutyryl-CoA + Ferredoxin (reduced form 4:2)  (cytosol)

58. Glycerol-3-phosphatase (G3PT), EC 3.1.3.21
   Glycerol 3-phosphate + H2O → Glycerol + Phosphate  (cytosol)
   Genes: DY202_RS04335 [WP_034570667_1]

59. Glycerol dehydrogenase (GLYCDx), EC 1.1.1.6
   Glycerol + NAD+ → Dihydroxyacetone + H+ + NADH  (cytosol)
   Genes: DY202_RS12440 [WP_034572754_1]

60. Glycerol kinase (GLYK), EC 2.7.1.30
   ATP + Glycerol → ADP + Glycerol 3-phosphate + H+  (cytosol)
   Genes: glpK [WP_034568638_1]